EMBL GEMs Planctopirus limnophila DSM 3776: Nucleotide Salvage Pathway
Organism: Planctopirus limnophila DSM 3776
85 reactions and 35 genes.
The model file names no subsystems; reactions are grouped by the subsystem or pathway that their identifiers have in BiGG, VMH, KEGG or MetaCyc, so a group may be only a fragment of its pathway.

1. Adenylate kinase (ADK1), EC 2.7.4.3
   AMP + ATP ⇌ 2 ADP  (cytosol)
   Genes: WP_013109010.1 or WP_013111218.1

2. Adentylate kinase (GTP) (ADK3), EC 2.7.4.4
   AMP + GTP ⇌ ADP + GDP  (cytosol)
   Genes: WP_013109010.1 or WP_013111218.1

3. Ap4A synthetase (AP4AS), EC 2.7.7
   2 ATP + H+ → P1,P4-Bis(5'-adenosyl) tetraphosphate + Diphosphate  (cytosol)
   Genes: WP_013109113.1

4. Ap4A hydrolase (AP4AH), EC 3.6.1.41
   P1,P4-Bis(5'-adenosyl) tetraphosphate + H2O → 2 ADP + 2 H+  (cytosol)
   Genes: WP_013109143.1

5. ATP amine hydrolysis (spontaneous) (ATPHs), EC 3.5.4.18
   ATP + H+ + H2O → ITP + Ammonium  (cytosol)
   Genes: none (spontaneous)

6. Adentylate kinase (ITP) (ADK4)
   AMP + ITP ⇌ ADP + IDP  (cytosol)
   Genes: WP_013109010.1 or WP_013111218.1

7. Nucleoside-triphosphatase (ITP) (NTP10), EC 3.6.1.5
   H2O + ITP → H+ + IDP + Phosphate  (cytosol)
   Genes: WP_013108828.1

8. Nucleoside triphosphate pyrophosphorylase (itp) (NTPP9), EC 3.6.1.8
   H2O + ITP → H+ + IMP + Diphosphate  (cytosol)
   Genes: WP_013109622.1 or WP_013110580.1

9. 5'-nucleotidase (IMP) (NTD11), EC 3.1.3.5
   H2O + IMP → Inosine + Phosphate  (cytosol)
   Genes: WP_013109453.1

10. Inosine hydrolase (INSH), EC 3.2.2.8
   H2O + Inosine → Hypoxanthine + D-Ribose  (cytosol)
   Genes: WP_013111472.1

11. Hypoxanthine phosphoribosyltransferase (Hypoxanthine) (HXPRT), EC 2.4.2.8
   Hypoxanthine + 5-Phospho-alpha-D-ribose 1-diphosphate → IMP + Diphosphate  (cytosol)
   Genes: WP_013111171.1

12. Purine-nucleoside phosphorylase (Inosine) (PUNP5), EC 2.4.2.15
   Inosine + Phosphate ⇌ Hypoxanthine + Alpha-D-Ribose 1-phosphate  (cytosol)
   Genes: WP_013110473.1

13. Purine-nucleoside phosphorylase (Deoxyinosine) (PUNP6), EC 2.4.2.4
   Deoxyinosine + Phosphate ⇌ 2-Deoxy-D-ribose 1-phosphate + Hypoxanthine  (cytosol)
   Genes: WP_013110473.1

14. Deoxyuridine phosphorylase (DURIPP), EC 2.4.2.4
   Deoxyuridine + Phosphate ⇌ 2-Deoxy-D-ribose 1-phosphate + Uracil  (cytosol)
   Genes: WP_013110473.1

15. Purine-nucleoside phosphorylase (Deoxyadenosine) (PUNP2), EC 2.4.2.1
   Deoxyadenosine + Phosphate ⇌ 2-Deoxy-D-ribose 1-phosphate + Adenine  (cytosol)
   Genes: WP_013110473.1

16. Purine-nucleoside phosphorylase (Deoxyguanosine) (PUNP4), EC 2.4.2.4
   Deoxyguanosine + Phosphate ⇌ 2-Deoxy-D-ribose 1-phosphate + Guanine  (cytosol)
   Genes: WP_013110473.1

17. Guanine phosphoribosyltransferase (GUAPRT), EC 2.4.2.8
   Guanine + 5-Phospho-alpha-D-ribose 1-diphosphate → GMP + Diphosphate  (cytosol)
   Genes: WP_013111171.1 or WP_013111896.1

18. Guanylate kinase (GMP:ATP) (GK1), EC 2.7.4.8
   ATP + GMP ⇌ ADP + GDP  (cytosol)
   Genes: WP_013109010.1 or WP_013110311.1

19. 5'-nucleotidase (GMP) (NTD9), EC 3.1.3.5
   GMP + H2O → Guanosine + Phosphate  (cytosol)
   Genes: WP_013109453.1

20. Purine-nucleoside phosphorylase (Guanosine) (PUNP3), EC 2.4.2.15
   Guanosine + Phosphate ⇌ Guanine + Alpha-D-Ribose 1-phosphate  (cytosol)
   Genes: WP_013110473.1

21. Purine-nucleoside phosphorylase (Adenosine) (PUNP1), EC 2.4.2.1
   Adenosine + Phosphate ⇌ Adenine + Alpha-D-Ribose 1-phosphate  (cytosol)
   Genes: WP_013110473.1 or WP_081440238.1

22. Adenine phosphoribosyltransferase (ADPT), EC 2.4.2.8
   Adenine + 5-Phospho-alpha-D-ribose 1-diphosphate → AMP + Diphosphate  (cytosol)
   Genes: WP_013111896.1

23. Purine-nucleoside phosphorylase (Xanthosine) (PUNP7), EC 2.4.2.1
   Phosphate + Xanthosine ⇌ Alpha-D-Ribose 1-phosphate + Xanthine  (cytosol)
   Genes: WP_013110473.1

24. Xanthine phosphoribosyltransferase (XPPT), EC 2.4.2.8
   5-Phospho-alpha-D-ribose 1-diphosphate + Xanthine → Diphosphate + Xanthosine 5'-phosphate  (cytosol)

25. 5'-nucleotidase (XMP) (NTD10), EC 3.1.3.5
   H2O + Xanthosine 5'-phosphate → Phosphate + Xanthosine  (cytosol)
   Genes: WP_013109453.1

26. Xanthosine hydrolase (XTSNH), EC 3.2.2.1
   H2O + Xanthosine → D-Ribose + Xanthine  (cytosol)
   Genes: WP_013111472.1

27. Cytosine deaminase (CSND), EC 3.5.4.1
   Cytosine + H+ + H2O → Ammonium + Uracil  (cytosol)
   Genes: WP_013111862.1

28. Cytidylate kinase (CMP) (CYTK1), EC 2.7.4.25
   ATP + CMP ⇌ ADP + CDP  (cytosol)
   Genes: WP_013108613.1 or WP_013111437.1

29. Nucleoside-diphosphate kinase (ATP:CDP) (NDPK3), EC 2.7.4.6
   ATP + CDP ⇌ ADP + CTP  (cytosol)
   Genes: WP_013109010.1 or WP_013110290.1

30. Nucleoside-triphosphatase (CTP) (NTP5), EC 3.6.1.5
   CTP + H2O → CDP + H+ + Phosphate  (cytosol)
   Genes: WP_013108828.1

31. Pyruvate kinase(4) (PYK4), EC 2.7.1.40
   CDP + H+ + Phosphoenolpyruvate → CTP + Pyruvate  (cytosol)
   Genes: WP_013111518.1

32. Nucleoside triphosphate pyrophosphorylase (ctp) (NTPP4), EC 3.6.1.8
   CTP + H2O → CMP + H+ + Diphosphate  (cytosol)
   Genes: WP_013109622.1

33. Ribonucleoside triphosphate reductase  CTP (RNTR3), EC 1.17.4.2
   CTP + Reduced thioredoxin → DCTP + H2O + Oxidized thioredoxin  (cytosol)
   Genes: WP_013112184.1 or WP_013112185.1

34. DCTP deaminase (DCTPD), EC 3.5.4.13
   DCTP + H+ + H2O → DUTP + Ammonium  (cytosol)
   Genes: WP_013108890.1

35. Nucleoside-diphosphate kinase (ATP:dUDP) (NDPK6), EC 2.7.4.6
   ATP + DUDP ⇌ ADP + DUTP  (cytosol)
   Genes: WP_013109010.1 or WP_013110290.1

36. Nucleoside-diphosphate kinase (ATP:dCDP) (NDPK7), EC 2.7.4.6
   ATP + DCDP ⇌ ADP + DCTP  (cytosol)
   Genes: WP_013109010.1 or WP_013110290.1

37. Nucleoside triphosphate pyrophosphorylase (dctp) (NTPP3), EC 3.6.1.65
   DCTP + H2O → DCMP + H+ + Diphosphate  (cytosol)
   Genes: WP_013109622.1

38. Cytidylate kinase (dCMP) (CYTK2), EC 2.7.4.25
   ATP + DCMP ⇌ ADP + DCDP  (cytosol)
   Genes: WP_013108613.1 or WP_013111437.1

39. 5'-nucleotidase (dCMP) (NTD3), EC 3.1.3.89
   DCMP + H2O → Deoxycytidine + Phosphate  (cytosol)
   Genes: WP_013109453.1

40. Deoxycytidine deaminase (DCYTD), EC 3.5.4.5
   Deoxycytidine + H+ + H2O → Deoxyuridine + Ammonium  (cytosol)

41. Deoxyuridine kinase (ATP:Deoxyuridine) (DURIK1), EC 2.7.1.21
   ATP + Deoxyuridine → ADP + DUMP + H+  (cytosol)

42. 5'-nucleotidase (dUMP) (NTD1), EC 3.1.3.89
   DUMP + H2O → Deoxyuridine + Phosphate  (cytosol)
   Genes: WP_013108440.1 or WP_013109453.1

43. Uridylate kinase (dUMP) (URIDK2r), EC 2.7.4.9
   ATP + DUMP ⇌ ADP + DUDP  (cytosol)
   Genes: WP_013111437.1

44. Ribonucleoside-diphosphate reductase (CDP) (RNDR3), EC 1.17.4.1
   CDP + Reduced thioredoxin → DCDP + H2O + Oxidized thioredoxin  (cytosol)
   Genes: WP_013108526.1 or WP_086003236.1

45. Diguanylate cyclase (DGUNC)
   2 GTP → 2 Diphosphate + Cyclic diguanosine monophosphate  (cytosol)
   Genes: WP_013108293.1 or WP_013108376.1 or WP_013108872.1 or WP_013109902.1 or WP_013111114.1 or WP_013111126.1 or WP_041402310.1

46. GTP amine hydrolysis (spontaneous) (GTPHs)
   GTP + H+ + H2O → Ammonium + XTP  (cytosol)
   Genes: none (spontaneous)

47. Nucleoside triphosphate pyrophosphorylase (xtp) (NTPP11), EC 3.6.1.66
   H2O + XTP → H+ + Diphosphate + Xanthosine 5'-phosphate  (cytosol)
   Genes: WP_013110580.1

48. Linear diguanylate phosphodiesterase (LDGUNPD)
   H2O + 5-Phosphoguanylyl(3->5)guanosine → 2 GMP + H+  (cytosol)

49. Nucleoside-diphosphate kinase (ATP:GDP) (NDPK1), EC 2.7.4.6
   ATP + GDP ⇌ ADP + GTP  (cytosol)
   Genes: WP_013109010.1 or WP_013110290.1

50. Nucleoside-diphosphate kinase (ATP:UDP) (NDPK2), EC 2.7.4.6
   ATP + UDP ⇌ ADP + UTP  (cytosol)
   Genes: WP_013109010.1 or WP_013110290.1

51. Nucleoside triphosphate pyrophosphorylase (utp) (NTPP8), EC 3.6.1.8
   H2O + UTP → H+ + Diphosphate + UMP  (cytosol)
   Genes: WP_013109622.1

52. 5'-nucleotidase (UMP) (NTD2), EC 3.1.3.5
   H2O + UMP → Phosphate + Uridine  (cytosol)
   Genes: WP_013108440.1 or WP_013109453.1

53. UMP kinase (UMPK), EC 2.7.4.4
   ATP + UMP ⇌ ADP + UDP  (cytosol)
   Genes: WP_013108613.1 or WP_013111437.1

54. Ribonucleoside triphosphate reductase  UTP (RNTR4), EC 1.17.4.2
   Reduced thioredoxin + UTP → DUTP + H2O + Oxidized thioredoxin  (cytosol)
   Genes: WP_013112184.1 or WP_013112185.1

55. Ribonucleoside-triphosphate reductase (UTP) (flavodoxin) (RNTR4c)
   UTP + Flavodoxin (reduced) - obsolete → DUTP + H2O + Flavodoxin (oxidized) - obsolete  (cytosol)

56. Nicotinate-nucleotide adenylyltransferase (NNATr), EC 2.7.7.18
   ATP + H+ + Nicotinate D-ribonucleotide ⇌ Deamino-NAD+ + Diphosphate  (cytosol)
   Genes: WP_013108365.1

57. 5'-nucleotidase (CMP) (NTD4), EC 3.1.3.91
   CMP + H2O → Cytidine + Phosphate  (cytosol)
   Genes: WP_013109453.1

58. 5'-nucleotidase (AMP) (NTD7), EC 3.1.3.5
   AMP + H2O → Adenosine + Phosphate  (cytosol)
   Genes: WP_013109453.1

59. Adenosine kinase (ADNK1), EC 2.7.1.74
   Adenosine + ATP → ADP + AMP + H+  (cytosol)
   Genes: WP_013109010.1 or WP_013111218.1

60. Nucleoside-triphosphatase (GTP) (NTP3), EC 3.6.5.6
   GTP + H2O → GDP + H+ + Phosphate  (cytosol)
   Genes: WP_013108828.1

61. Nucleoside triphosphate pyrophosphorylase (gtp) (NTPP2), EC 3.6.1.8
   GTP + H2O → GMP + H+ + Diphosphate  (cytosol)
   Genes: WP_013109622.1 or WP_013112137.1

62. Nucleoside triphosphate pyrophosphorylase (atp) (NTPP6), EC 3.6.1.8
   ATP + H2O → AMP + H+ + Diphosphate  (cytosol)
   Genes: WP_013109622.1

63. Pyruvate kinase(2) (PYK2), EC 2.7.1.40
   H+ + Phosphoenolpyruvate + UDP → Pyruvate + UTP  (cytosol)
   Genes: WP_013111518.1

64. Pyruvate kinase(3) (PYK3), EC 2.7.1.40
   GDP + H+ + Phosphoenolpyruvate → GTP + Pyruvate  (cytosol)
   Genes: WP_013111518.1

65. Ribonucleoside-diphosphate reductase (ADP) (RNDR1), EC 1.17.4.1
   ADP + Reduced thioredoxin → DADP + H2O + Oxidized thioredoxin  (cytosol)
   Genes: WP_013108526.1 or WP_086003236.1

66. Deoxyadenylate kinase (DADK), EC 2.7.4.3
   ATP + DAMP ⇌ ADP + DADP  (cytosol)
   Genes: WP_013109010.1 or WP_013111218.1

67. Nucleoside-diphosphate kinase (ATP:dADP) (NDPK8), EC 2.7.4.6
   ATP + DADP ⇌ ADP + DATP  (cytosol)
   Genes: WP_013109010.1 or WP_013110290.1

68. DATP amine hydrolysis (spontaneous) (DATPHs)
   DATP + H+ + H2O → DITP + Ammonium  (cytosol)
   Genes: none (spontaneous)

69. Nucleoside triphosphate pyrophosphorylase (ditp) (NTPP10), EC 3.6.1.66
   DITP + H2O → DIMP + H+ + Diphosphate  (cytosol)
   Genes: WP_013109622.1 or WP_013110580.1

70. 5'-nucleotidase (dIMP) (NTD12)
   DIMP + H2O → Deoxyinosine + Phosphate  (cytosol)
   Genes: WP_013109453.1

71. Nucleoside triphosphate pyrophosphorylase (datp) (NTPP5), EC 3.6.1.19
   DATP + H2O → DAMP + H+ + Diphosphate  (cytosol)
   Genes: WP_013109622.1

72. 5'-nucleotidase (dAMP) (NTD6), EC 3.1.3.89
   DAMP + H2O → Deoxyadenosine + Phosphate  (cytosol)
   Genes: WP_013109453.1

73. Ribonucleoside-diphosphate reductase (GDP) (RNDR2), EC 1.17.4.1
   GDP + Reduced thioredoxin → DGDP + H2O + Oxidized thioredoxin  (cytosol)
   Genes: WP_013108526.1 or WP_086003236.1

74. Deoxyguanylate kinase (dGMP:ATP) (DGK1), EC 2.7.4.8
   ATP + DGMP ⇌ ADP + DGDP  (cytosol)
   Genes: WP_013109010.1

75. Nucleoside-diphosphate kinase (ATP:dGDP) (NDPK5), EC 2.7.4.6
   ATP + DGDP ⇌ ADP + DGTP  (cytosol)
   Genes: WP_013109010.1 or WP_013110290.1

76. Nucleoside triphosphate pyrophosphorylase (dgtp) (NTPP1), EC 3.6.1.19
   DGTP + H2O → DGMP + H+ + Diphosphate  (cytosol)
   Genes: WP_013109622.1 or WP_013112137.1

77. 5'-nucleotidase (dGMP) (NTD8), EC 3.1.3.89
   DGMP + H2O → Deoxyguanosine + Phosphate  (cytosol)
   Genes: WP_013109453.1

78. Ribonucleoside-diphosphate reductase (UDP) (RNDR4), EC 1.17.4.1
   Reduced thioredoxin + UDP → DUDP + H2O + Oxidized thioredoxin  (cytosol)
   Genes: WP_013108526.1 or WP_086003236.1

79. Ribonucleoside triphosphate reductase  ATP (RNTR1), EC 1.17.4.2
   ATP + Reduced thioredoxin → DATP + H2O + Oxidized thioredoxin  (cytosol)
   Genes: WP_013112184.1 or WP_013112185.1

80. Ribonucleoside triphosphate reductase  GTP (RNTR2), EC 1.17.4.2
   GTP + Reduced thioredoxin → DGTP + H2O + Oxidized thioredoxin  (cytosol)
   Genes: WP_013112184.1 or WP_013112185.1

81. DTMP kinase (DTMPK), EC 2.7.4.9
   ATP + DTMP ⇌ ADP + DTDP  (cytosol)
   Genes: WP_013110466.1

82. Nucleoside-diphosphate kinase (ATP:dTDP) (NDPK4), EC 2.7.4.6
   ATP + DTDP ⇌ ADP + DTTP  (cytosol)
   Genes: WP_013109010.1 or WP_013110290.1

83. Nucleoside triphosphate pyrophosphorylase (dttp) (NTPP7), EC 3.6.1.19
   DTTP + H2O → DTMP + H+ + Diphosphate  (cytosol)
   Genes: WP_013109622.1

84. 5'-nucleotidase (dTMP) (NTD5), EC 3.1.3.89
   DTMP + H2O → Phosphate + Thymidine  (cytosol)
   Genes: WP_013108440.1 or WP_013109453.1

85. Thymidine kinase (ATP:thymidine) (TMDK1), EC 2.7.1.21
   ATP + Thymidine → ADP + DTMP + H+  (cytosol)